L-kynurenine degradation in Rhinoptilus africanus

Class: Amino-acid degradation. Proteins placed by automatic annotation (unreviewed entries).

Sub-pathway: kynurenate from L-kynurenine
Step 1 of 2: kynurenine--oxoglutarate transaminase (EC 2.6.1.7); cysteine-S-conjugate beta-lyase (EC 4.4.1.13); kynurenine--glyoxylate transaminase (EC 2.6.1.63). Genes: Kyat3 (RHIAFR_R12548, A0A7L1J079)
  L-kynurenine + 2-oxoglutarate = kynurenate + L-glutamate + H2O [RHEA:65560]
  an S-substituted L-cysteine + H2O = a thiol + pyruvate + NH4(+) [RHEA:18121]
  L-kynurenine + glyoxylate = kynurenate + glycine + H2O [RHEA:65896]
  3-hydroxy-L-kynurenine + glyoxylate = xanthurenate + glycine + H2O [RHEA:65900]
